Organism: Pisum sativum
Source: MapMan bin assignment (PLAZA 5.0)

Genes assigned to this bin (1):
- Psat5g077760

MapMan bin: Polyamine metabolism > spermidine biosynthesis > spermine synthase
Identifier: 8.2.3
Parent bin: Polyamine metabolism > spermidine biosynthesis
